# Base excision repair - Bordetella petrii
KEGG pathway bpt03410
Organism: Bordetella petrii (Prokaryotes > Bacteria > Betaproteobacteria > Bordetella)
The steps and any description are KEGG's general ones. This genome's genes are matched to them by orthology.
Class: Genetic Information Processing > Replication and repair

Genes
  nth (Bpet1725): endonuclease III [K10773; EC 3.2.2.-, 4.2.99.18]
  ung2 (Bpet4751): uracil-DNA glycosylase [K03648; EC 3.2.2.27]
  mutY (Bpet0497): A/G-specific adenine glycosylase [K03575; EC 3.2.2.31]
  Bpet1953: putative methypurine-DNA glycosylase [K03652; EC 3.2.2.21]
  fpg (Bpet4006): fpg [K10563; EC 3.2.2.23, 4.2.99.18]
  Bpet3450: unnamed protein product [K01247; EC 3.2.2.21]
  alkA (Bpet4124): DNA-3-methyladenine glycosidase II [K01247; EC 3.2.2.21]
  tagB (Bpet0735): DNA-3-methyladenine glycosylase I [K01246; EC 3.2.2.20]
  tagA (Bpet4650): DNA-3-methyladenine glycosidase I [K01246; EC 3.2.2.20]
  Bpet1702: bacteriophage-related DNA polymerase [K21929; EC 3.2.2.27]
  Bpet2974: putative DNA polymerase bacteriophage-type [K21929; EC 3.2.2.27]
  Bpet0422: putative endonuclease [K01142; EC 3.1.11.2]
  Bpet2889: putative exodeoxyribonuclease III [K01142; EC 3.1.11.2]
  polA (Bpet3126): DNA polymerase I [K02335; EC 2.7.7.7]
  recJ (Bpet2765): single-stranded-DNA-specific exonuclease [K07462; EC 3.1.-.-]
  ligA (Bpet1706): DNA ligase [K01972; EC 6.5.1.2]
